A KEGG organism pathway
Organism: Martes martes (European pine marten)
Genes are placed on KEGG's reference pathway by orthology. The organism may not use every step.
Only part of this genome's gene assignments is listed here.

Reactions
* L-Glutamate => 4-Aminobutanoate. L-Glutamate <=> 4-Aminobutanoate + CO2 (R00261, EC 4.1.1.15). Catalysed by glutamate decarboxylase: GAD1 (308339721), GAD2 (308348184), LOC308354237 (308354237).
* L-Glutamate <=> Ammonia + 2-Oxoglutarate. L-Glutamate + NAD+ + H2O <=> 2-Oxoglutarate + Ammonia + NADH + H+ (R00243, EC 1.4.1.3). Catalysed by glutamate dehydrogenase (NAD(P)+): GLUD1 (308355494).
* L-Glutamate <=> Ammonia + 2-Oxoglutarate. L-Glutamate + NADP+ + H2O <=> 2-Oxoglutarate + Ammonia + NADPH + H+ (R00248, EC 1.4.1.3). Catalysed by glutamate dehydrogenase (NAD(P)+): GLUD1.
* L-Glutamine => Ammonia + L-Glutamate. L-Glutamine + H2O <=> L-Glutamate + Ammonia (R00256, EC 6.3.5.5). Catalysed by carbamoyl-phosphate synthase / aspartate carbamoyltransferase / dihydroorotase: CAD (308348691).
* L-Glutamine => Carbamoyl phosphate. 2 ATP + L-Glutamine + HCO3- + H2O <=> 2 ADP + Orthophosphate + L-Glutamate + Carbamoyl phosphate (R00575, EC 6.3.5.5). Catalysed by carbamoyl-phosphate synthase / aspartate carbamoyltransferase / dihydroorotase: CAD.
* L-Alanine => Pyruvate. L-Alanine + Glyoxylate <=> Pyruvate + Glycine (R00369, EC 2.6.1.44). Catalysed by alanine-glyoxylate transaminase / serine-glyoxylate transaminase / serine-pyruvate transaminase: AGXT (308339464).
* L-Aspartate <=> Oxaloacetate. L-Aspartate + 2-Oxoglutarate <=> Oxaloacetate + L-Glutamate (R00355, EC 2.6.1.1). Catalysed by aspartate aminotransferase, mitochondrial: GOT2 (308358000).
* L-Asparagine => L-Aspartate. L-Asparagine + H2O <=> L-Aspartate + Ammonia (R00485, EC 3.5.1.1). Catalysed by L-asparaginase / beta-aspartyl-peptidase: ASRGL1 (308351569).
* L-Aspartate => N6-(1,2-Dicarboxyethyl)-AMP. GTP + IMP + L-Aspartate <=> GDP + Orthophosphate + N6-(1,2-Dicarboxyethyl)-AMP (R01135, EC 6.3.4.4). Catalysed by adenylosuccinate synthase: ADSS1 (308345790), ADSS2 (308355694).
* L-Aspartate => N-Carbamoyl-L-aspartate. Carbamoyl phosphate + L-Aspartate <=> Orthophosphate + N-Carbamoyl-L-aspartate (R01397, EC 2.1.3.2). Catalysed by carbamoyl-phosphate synthase / aspartate carbamoyltransferase / dihydroorotase: CAD.
* L-Aspartate => N-(L-Arginino)succinate. ATP + L-Citrulline + L-Aspartate <=> AMP + Diphosphate + N-(L-Arginino)succinate (R01954, EC 6.3.4.5). Catalysed by argininosuccinate synthase: ASS1 (308353495).
* N-Acetyl-L-aspartate => N-Acetylaspartylglutamate. ATP + N-Acetyl-L-aspartate + L-Glutamate <=> ADP + Orthophosphate + N-Acetylaspartylglutamate (R10678, EC 6.3.2.41, 6.3.2.42). Catalysed by N-acetylaspartylglutamate/N-acetylaspartylglutamylglutamate synthase: RIMKLA (308341428).
* N-Acetylaspartylglutamate => N-Acetyl-L-aspartate. N-Acetylaspartylglutamate + H2O <=> N-Acetyl-L-aspartate + L-Glutamate (R10687, EC 3.4.17.21). Catalysed by glutamate carboxypeptidase II (folate hydrolase 1): FOLH1 (308350638).
* N-Acetylaspartylglutamate => N-Acetylaspartylglutamylglutamate. ATP + N-Acetylaspartylglutamate + L-Glutamate <=> ADP + Orthophosphate + N-Acetylaspartylglutamylglutamate (R10693, EC 6.3.2.42). Catalysed by N-acetylaspartylglutamate/N-acetylaspartylglutamylglutamate synthase: RIMKLA.
* N-Acetylaspartylglutamylglutamate => N-Acetylaspartylglutamate. N-Acetylaspartylglutamylglutamate + H2O <=> N-Acetylaspartylglutamate + L-Glutamate (R10688, EC 3.4.17.21). Catalysed by glutamate carboxypeptidase II (folate hydrolase 1): FOLH1.

This pathway is Alanine, aspartate and glutamate metabolism - Martes martes (European pine marten).
KEGG pathway mmaq00250
Class: Metabolism > Amino acid metabolism
